Chromatin organisation > post-translational histone modification > histone lysine methylation > class-I histone methyltransferase activities > PRC2 histone methylation complex > associated protein factors > chromatin-silencing modulator (ALP2)
Brassica napus, MapMan bin assignment (PLAZA 5.0)

Identifier: 12.3.3.2.1.2.5
Parent bin: Chromatin organisation > post-translational histone modification > histone lysine methylation > class-I histone methyltransferase activities > PRC2 histone methylation complex > associated protein factors

Genes assigned to this bin (2):
- A02p40300
- C02p60250
